Pathway: Two-component system - Lacrimispora xylanolytica
KEGG pathway lxa02020
Organism: Lacrimispora xylanolytica (Prokaryotes > Bacteria > Clostridia > Lacrimispora)
Projected from a reference pathway through KEGG orthologs, so not all of it need apply to this organism.
Class: Environmental Information Processing > Signal transduction

Two-component signal transduction systems enable bacteria to sense, respond, and adapt to changes in their environment or in their intracellular state. Each two-component system consists of a sensor protein-histidine kinase (HK) and a response regulator (RR). In the prototypical two-component pathway, the sensor HK phosphorylates its own conserved His residue in response to a signal(s) in the environment. Subsequently, the phosphoryl group of HK is transferred onto a specific Asp residue on the RR. The activated RR can then effect changes in cellular physiology, often by regulating gene expression. Two-component pathways thus often enable cells to sense and respond to stimuli by inducing changes in transcription.

Interactions and regulation (reference wiring, genes placed by orthology):
  Key: -> activation, -| inhibition, => induced expression, =| repressed expression, --- binding, -+- dissociation, ..> indirect effect, -/- lost interaction, ... state change.
  Potassium cation -> OW255_16425 [kdpD]
  OW255_16425 [kdpD] -> OW255_00180 [kdpE]/OW255_14720 [kdpE]/OW255_16420 [kdpE] (phosphorylation)
  OW255_00180 [kdpE]/OW255_14720 [kdpE]/OW255_16420 [kdpE] => kdpA; kdpB; OW255_16430 [kdpC]
  the complex of OW255_04290 [cheA] + OW255_04015 [mcp] + OW255_04285 [cheW] -> OW255_04125 [cheY]; OW255_04275 [cheB]; OW255_04195 [cheV] (phosphorylation)
  OW255_04275 [cheB] -| OW255_04015 [mcp] (demethylation)
  OW255_04280 [cheR] -> OW255_04015 [mcp] (methylation)
  OW255_13720 [vanSC]/OW255_19410 [vanSC] -> vanR/OW255_18530 [vanRC] (phosphorylation)
  vanR/OW255_18530 [vanRC] => vanT; vanG; OW255_13710 [vanXY]
  OW255_15915 [nisR] => OW255_15915 [nisR]; OW255_15930 [nisF]
  OW255_09015 [yesM]/OW255_19635 [yesM] -> OW255_09010 [yesN] (phosphorylation)

Genes:
  OW255_02180: response regulator transcription factor [K07658]
  OW255_10235: response regulator transcription factor [K07658]
  OW255_18990: phosphate ABC transporter substrate-binding protein [K02040]
  OW255_00750: flagellin [K02406]
  OW255_04170: FliA/WhiG family RNA polymerase sigma factor [K02405]
  motA (OW255_07355): flagellar motor stator protein MotA [K02556]
  OW255_16425: sensor histidine kinase KdpD [K07646; EC 2.7.13.3]
  OW255_00180: response regulator [K07667]
  OW255_14720: response regulator transcription factor [K07667]
  OW255_16420: response regulator transcription factor [K07667]
  kdpA (OW255_16440): potassium-transporting ATPase subunit KdpA [K01546]
  kdpB (OW255_16435): potassium-transporting ATPase subunit KdpB [K01547; EC 7.2.2.6]
  OW255_16430: potassium-transporting ATPase subunit C [K01548]
  OW255_13190: response regulator transcription factor [K07775]
  OW255_04025: response regulator transcription factor [K07775]
  dnaA (OW255_00010): chromosomal replication initiator protein DnaA [K02313]
  OW255_13720: HAMP domain-containing sensor histidine kinase [K18350; EC 2.7.13.3]
  OW255_19410: HAMP domain-containing sensor histidine kinase [K18350; EC 2.7.13.3]
  vanR (OW255_13725): VanR-ABDEGLN family response regulator transcription factor [K18349]
  vanR (OW255_19415): VanR-ABDEGLN family response regulator transcription factor [K18349]
  OW255_18530: response regulator transcription factor [K18349]
  vanG (OW255_13715): D-alanine--D-serine ligase VanG [K18856; EC 6.3.2.35]
  OW255_13710: M15 family metallopeptidase [K18866; EC 3.4.13.22, 3.4.17.14]
  vanT (OW255_13705): serine racemase VanT catalytic subunit [K18348; EC 5.1.1.18, 5.1.1.1]
  OW255_15915: response regulator transcription factor [K20488]
  OW255_15930: lantibiotic protection ABC transporter ATP-binding protein [K20490]
  spo0A (OW255_16160): sporulation transcription factor Spo0A [K07699]
  citC (OW255_13240): [citrate (pro-3S)-lyase] ligase [K01910; EC 6.2.1.22]
  citD (OW255_12085): citrate lyase acyl carrier protein [K01646]
  citD (OW255_17270): citrate lyase acyl carrier protein [K01646]
  OW255_12080: aldolase/citrate lyase family protein [K01644; EC 4.1.3.34]
  OW255_17265: aldolase/citrate lyase family protein [K01644; EC 4.1.3.34]
  citF (OW255_12075): citrate lyase subunit alpha [K01643; EC 2.8.3.10]
  citF (OW255_17260): citrate lyase subunit alpha [K01643; EC 2.8.3.10]
  OW255_07480: NADP-dependent malic enzyme [K00027; EC 1.1.1.38]
  OW255_09120: NADP-dependent malic enzyme [K00027; EC 1.1.1.38]
  OW255_05240: cyclic lactone autoinducer peptide [K07800]
  OW255_04240: carbon storage regulator [K03563]
  OW255_20230: CpaF family protein [K02283; EC 7.4.2.8]
  OW255_19485: P-II family nitrogen regulator [K04751]
  glnA (OW255_14425): type I glutamate--ammonia ligase [K01915; EC 6.3.1.2]
  OW255_18465: glutamine synthetase III [K01915; EC 6.3.1.2]
  OW255_05425: CoA transferase subunit A [K01034; EC 2.8.3.8, 2.8.3.9]
  OW255_13810: CoA transferase subunit A [K01034; EC 2.8.3.8, 2.8.3.9]
  OW255_05430: 3-oxoacid CoA-transferase subunit B [K01035; EC 2.8.3.8, 2.8.3.9]
  OW255_13805: 3-oxoacid CoA-transferase subunit B [K01035; EC 2.8.3.8, 2.8.3.9]
  OW255_05415: acetyl-CoA C-acetyltransferase [K00626; EC 2.3.1.9]
  OW255_07570: acetyl-CoA C-acetyltransferase [K00626; EC 2.3.1.9]
  OW255_13815: acetyl-CoA C-acetyltransferase [K00626; EC 2.3.1.9]
  OW255_04280: protein-glutamate O-methyltransferase CheR [K00575; EC 2.1.1.80]
  OW255_04015: methyl-accepting chemotaxis protein [K03406]
  OW255_04285: chemotaxis protein CheW [K03408]
  OW255_04290: chemotaxis protein CheA [K03407; EC 2.7.13.3]
  OW255_04125: response regulator [K03413]
  OW255_04275: chemotaxis response regulator protein-glutamate methylesterase [K03412; EC 3.1.1.61, 3.5.1.44]
  OW255_04195: chemotaxis protein [K03415]
  OW255_09015: sensor histidine kinase [K07718; EC 2.7.13.3]
  OW255_19635: sensor histidine kinase [K07718; EC 2.7.13.3]
  OW255_09010: response regulator [K07720]
  OW255_18940: low molecular weight phosphotyrosine protein phosphatase [K25307; EC 3.1.3.48]
  wecB (OW255_07405): UDP-N-acetylglucosamine 2-epimerase (non-hydrolyzing) [K01791; EC 5.1.3.14]
  OW255_06705: glycoside hydrolase family 9 protein [K01179; EC 3.2.1.4]

Compounds on the reference map, across all species:
Oxygen; Orthophosphate; L-Glutamate; D-Glucose; Manganese; Oxaloacetate; Zinc cation; Succinate; L-Aspartate; L-Glutamine; Copper; Nitrite; D-Glucose 6-phosphate; Fumarate; (S)-Malate; Citrate; Acetoacetate; CO; Potassium cation; Nitrate; Hydrogen; Nickel; Magnesium cation; Ubiquinone; Nitric oxide; L-Noradrenaline; Nitrogen; L-Adrenaline; Menaquinone; L-Fucose; Trimethylamine N-oxide; Bacitracin; Tetrathionate; (3R)-3-Hydroxydodecanoyl-[acyl-carrier protein]; 2-Demethylmenaquinone; Fe-enterobactin; Vancomycin; Lead; Polymyxin B; N-(3-(S)-Hydroxybutyryl)homoserine lactone; 3-Hydroxy-palmitic acid methyl ester; Ramoplanin A2; Colistin sulfate; Fe3+; AI-2; 3',5'-Cyclic diGMP; CAI-1; 12-Methyltetradecanoic acid; cis-11-Methyl-2-dodecenoic acid; AIP-1; CSP; AIP-2; AIP-3; AIP-4; AgrD1 peptide

Modules complete in this genome:
  Vancomycin resistance, D-Ala-D-Ser type (M00652)

Related pathways:
  Oxidative phosphorylation; Peptidoglycan biosynthesis; Nitrogen metabolism; Bacterial chemotaxis; Flagellar assembly; Bacterial secretion system
